DTDP-L-rhamnose biosynthesis in [Clostridium] aminophilum

Class: Carbohydrate biosynthesis. Proteins placed by automatic annotation (unreviewed entries).

Member: dTDP-4-dehydrorhamnose 3,5-epimerase (EC 5.1.3.13). Genes: SAMN04487771_103819 (A0A1I0GW65)
  dTDP-4-dehydro-6-deoxy-alpha-D-glucose = dTDP-4-dehydro-beta-L-rhamnose [RHEA:16969]
Other members. Genes: SAMN04487771_102212 (A0A1I0EZX5)
